Target: IGFL2
Organism: Homo sapiens
Evidence: text mining, prediction, high-throughput screens or automatic expansion of pathway diagrams; not curated as such by hand
Identifier: Q6UWQ7
Protein name: Insulin growth factor-like family member 2

Text-mined or predicted regulation:
- Transcription factors without a cited paper, each regulates transcription of IGFL2: CTCF, EGR1, ESR1, FOS, FOXA1, GATA3, HNF4A, TFAP2C [PAZAR, DoRothEA confidence D]

Intercellular roles and location: ecm, intracellular, ligand, secreted